Organism: Oryza sativa Kitaake
Source: MapMan bin assignment (PLAZA 5.0)

Genes assigned to this bin (2):
- OsKitaake02g079300
- OsKitaake06g208100

MapMan bin: Phytohormone action > ethylene > perception and signal transduction > EIN3-substrate-adaptor of SCF ubiquitin protein ligase complex (EBF)
Identifier: 11.5.2.9
Parent bin: Phytohormone action > ethylene > perception and signal transduction
